A KEGG organism pathway
Organism: Athalia rosae (coleseed sawfly) (Eukaryotes > Animals > Insects > Hymenoptera)
Genes are placed on KEGG's reference pathway by orthology. The organism may not use every step.

Genes:
  Iswi (105690590): chromatin-remodeling complex ATPase chain Iswi [K11654; EC 5.6.2.-]
  Acf (105691941): bromodomain adjacent to zinc finger domain protein 1A isoform X1 [K11655]
  Chrac-16 (105692772): chromatin accessibility complex protein 1 [K11656]
  Chrac-14 (105693275): DNA polymerase epsilon subunit 3 [K02326; EC 2.7.7.7]
  Caf1-55 (105692544): chromatin assembly factor 1 p55 subunit [K10752]
  105689762: chromatin complexes subunit BAP18 isoform X2 [K23406]
  Nurf-38 (105693556): inorganic pyrophosphatase isoform X2 [K11726; EC 3.6.1.1]
  Mi-2 (105693775): chromodomain-helicase-DNA-binding protein Mi-2 homolog isoform X1 [K11643; EC 5.6.2.-]
  HDAC1 (105684702): histone deacetylase HDAC1 [K06067; EC 3.5.1.98]
  MBD-like (105685164): methyl-CpG-binding domain protein 2 isoform X2 [K11590]
  MTA1-like (105685588): metastasis-associated protein MTA3 isoform X2 [K11660]
  simj (105689857): transcriptional repressor p66-beta isoform X4 [K23194]
  brm (105689116): ATP-dependent helicase brm isoform X1 [K11647; EC 5.6.2.-]
  Snr1 (105684772): SWI/SNF-related matrix-associated actin-dependent regulator of chromatin subfamily B member 1 [K11648]
  mor (105693448): SWI/SNF complex subunit SMARCC2 isoform X1 [K11649]
  Bap60 (105693828): brahma-associated protein of 60 kDa isoform X1 [K11650]
  Arp1 (105685432): actin, cytoplasmic A3a [K05692]
  Bap55 (105687258): actin-like protein 6B [K11652]
  105691638: actin-like protein 6B [K11652]
  BCL7-like (105686424): B-cell CLL/lymphoma 7 protein family member A isoform X1 [K25605]
  d4 (105688831): zinc finger protein ubi-d4 A isoform X1 [K13196]
  polybromo (105686004): protein polybromo-1 isoform X1 [K11757]
  Brd7-9 (105687453): bromodomain-containing protein 7 [K11723]
  Ino80 (105686095): chromatin-remodeling ATPase INO80 isoform X1 [K11665; EC 5.6.2.-]
  105690340: INO80 complex subunit B [K11666]
  105687137: INO80 complex subunit C [K11667]
  105686094: INO80 complex subunit E [K11669]
  Rcd5 (105684418): microspherule protein 1 [K11674]
  Uch-L5 (105688444): ubiquitin carboxyl-terminal hydrolase isozyme L5 [K05610; EC 3.4.19.12]
  pont (105686999): ruvB-like helicase 1 [K04499; EC 5.6.2.4]
  rept (105686984): ruvB-like 2 [K11338; EC 5.6.2.3]
  Arp5 (105690337): actin-related protein 5 [K11672]
  Arp8 (105688999): actin-related protein 8 [K11673]
  105683666: transcriptional repressor protein YY1-like isoform X1 [K09201]
  105685536: non-histone protein 10 isoform X2 [K11680]
  DMAP1 (105683489): DNA methyltransferase 1-associated protein 1 isoform X1 [K11324]
  Gas41 (105691978): YEATS domain-containing protein 4 [K11341]
  YL-1 (105690415): vacuolar protein sorting-associated protein 72 homolog [K11664]
  105684019: histone H2A-like [K11251]
  105684620: histone H2A-like [K11251]
  His2Av (105694006): histone H2A.V [K11251]
  105687030: histone H2A [K11251]
  105691357: histone H2A [K11251]
  105691448: histone H2A [K11251]
  105691457: histone H2A-like [K11251]
  Arp6 (105684259): actin-related protein 6 [K11662]
  105687558: zinc finger HIT domain-containing protein 1 [K11663]
  dom (105685462): helicase domino isoform X2 [K11320; EC 5.6.2.-]
  Nipped-A (105689224): transformation/transcription domain-associated protein [K08874]
  MRG15 (105692428): mortality factor 4-like protein 1 isoform X1 [K11339]
  MrgBP (105684579): MRG/MORF4L-binding protein [K11343]
  Ing3 (105693477): inhibitor of growth protein 3 isoform X1 [K11319]
  E(Pc) (105684052): enhancer of polycomb homolog 2 [K11322]
  Eaf6 (105693791): chromatin modification-related protein MEAF6 [K11344]
  Tip60 (105686987): histone acetyltransferase Tip60 [K11304; EC 2.3.1.48]

The pathway described above: ATP-dependent chromatin remodeling - Athalia rosae (coleseed sawfly)
KEGG pathway aroa03082
Class: Genetic Information Processing > Chromosome
